# Lysine biosynthesis - Micrococcus luteus
KEGG pathway mlu00300
Organism: Micrococcus luteus (Prokaryotes > Bacteria > Actinomycetota > Micrococcus)
Derived from the reference map by orthology, which does not show that the pathway is active here.
Class: Metabolism > Amino acid metabolism

Lysine biosynthesis, succinyl-DAP pathway, aspartate => lysine (module M00016, complete in this genome)
1) L-Aspartate => 4-Phospho-L-aspartate. ATP + L-Aspartate <=> ADP + 4-Phospho-L-aspartate (R00480, EC 2.7.2.4). Catalysed by aspartate kinase: Mlut_02610.
2) 4-Phospho-L-aspartate => L-Aspartate 4-semialdehyde. L-Aspartate 4-semialdehyde + Orthophosphate + NADP+ <=> 4-Phospho-L-aspartate + NADPH + H+ (R02291, EC 1.2.1.11). Catalysed by aspartate-semialdehyde dehydrogenase: Mlut_17490.
3) L-Aspartate 4-semialdehyde => (2S,4S)-4-Hydroxy-2,3,4,5-tetrahydrodipicolinate. L-Aspartate 4-semialdehyde + Pyruvate <=> (2S,4S)-4-Hydroxy-2,3,4,5-tetrahydrodipicolinate + H2O (R10147, EC 4.3.3.7). Catalysed by 4-hydroxy-tetrahydrodipicolinate synthase: Mlut_07150, Mlut_09540.
4) (2S,4S)-4-Hydroxy-2,3,4,5-tetrahydrodipicolinate => 2,3,4,5-Tetrahydrodipicolinate. 2,3,4,5-Tetrahydrodipicolinate + NAD+ + H2O <=> (2S,4S)-4-Hydroxy-2,3,4,5-tetrahydrodipicolinate + NADH + H+ (R04198, EC 1.17.1.8). Catalysed by 4-hydroxy-tetrahydrodipicolinate reductase: Mlut_07120. Alternatively: 2,3,4,5-Tetrahydrodipicolinate + NADP+ + H2O <=> (2S,4S)-4-Hydroxy-2,3,4,5-tetrahydrodipicolinate + NADPH + H+ (R04199, EC 1.17.1.8). Catalysed by 4-hydroxy-tetrahydrodipicolinate reductase: Mlut_07120.
5) 2,3,4,5-Tetrahydrodipicolinate => N-Succinyl-2-L-amino-6-oxoheptanedioate. Succinyl-CoA + 2,3,4,5-Tetrahydrodipicolinate + H2O <=> CoA + N-Succinyl-2-L-amino-6-oxoheptanedioate (R04365, EC 2.3.1.117). Catalysed by 2,3,4,5-tetrahydropyridine-2,6-dicarboxylate N-succinyltransferase: Mlut_15470.
6) N-Succinyl-2-L-amino-6-oxoheptanedioate <=> N-Succinyl-LL-2,6-diaminoheptanedioate. N-Succinyl-LL-2,6-diaminoheptanedioate + 2-Oxoglutarate <=> N-Succinyl-2-L-amino-6-oxoheptanedioate + L-Glutamate (R04475, EC 2.6.1.17). Catalysed by acetylornithine/N-succinyldiaminopimelate aminotransferase: Mlut_14390; N-succinyldiaminopimelate aminotransferase: Mlut_08850.
7) N-Succinyl-LL-2,6-diaminoheptanedioate => LL-2,6-Diaminoheptanedioate. N-Succinyl-LL-2,6-diaminoheptanedioate + H2O <=> Succinate + LL-2,6-Diaminoheptanedioate (R02734, EC 3.5.1.18). Catalysed by succinyl-diaminopimelate desuccinylase: Mlut_15460.
8) LL-2,6-Diaminoheptanedioate <=> meso-2,6-Diaminoheptanedioate (R02735, EC 5.1.1.7). Catalysed by diaminopimelate epimerase: Mlut_07270.
9) meso-2,6-Diaminoheptanedioate => L-Lysine. meso-2,6-Diaminoheptanedioate <=> L-Lysine + CO2 (R00451, EC 4.1.1.20). Catalysed by diaminopimelate decarboxylase: Mlut_08010.

Further reactions
  2-Oxoadipate <=> L-2-Aminoadipate. L-2-Aminoadipate + 2-Oxoglutarate <=> 2-Oxoadipate + L-Glutamate (R01939, EC 2.6.1.39). Catalysed by 2-aminoadipate transaminase: Mlut_19970.
  L-2-Amino-6-oxoheptanedioate <=> meso-2,6-Diaminoheptanedioate. meso-2,6-Diaminoheptanedioate + NADP+ + H2O <=> L-2-Amino-6-oxoheptanedioate + Ammonia + NADPH + H+ (R02755, EC 1.4.1.16). Catalysed by diaminopimelate dehydrogenase: Mlut_19060.
  meso-2,6-Diaminoheptanedioate => UDP-N-acetylmuramoyl-L-alanyl-gamma-D-glutamyl-meso-2,6-diaminopimelate. ATP + UDP-N-acetylmuramoyl-L-alanyl-D-glutamate + meso-2,6-Diaminoheptanedioate <=> ADP + Orthophosphate + UDP-N-acetylmuramoyl-L-alanyl-gamma-D-glutamyl-meso-2,6-diaminopimelate (R02788, EC 6.3.2.13). Catalysed by UDP-N-acetylmuramoyl-L-alanyl-D-glutamate--2,6-diaminopimelate ligase: Mlut_13650.
  UDP-N-acetylmuramoyl-L-alanyl-gamma-D-glutamyl-meso-2,6-diaminopimelate => UDP-N-acetylmuramoyl-L-alanyl-D-glutamyl-6-carboxy-L-lysyl-D-alanyl-D-alanine. ATP + UDP-N-acetylmuramoyl-L-alanyl-gamma-D-glutamyl-meso-2,6-diaminopimelate + D-Alanyl-D-alanine <=> ADP + Orthophosphate + UDP-N-acetylmuramoyl-L-alanyl-D-glutamyl-6-carboxy-L-lysyl-D-alanyl-D-alanine (R04617, EC 6.3.2.10). Catalysed by UDP-N-acetylmuramoyl-tripeptide--D-alanyl-D-alanine ligase: Mlut_13640.
  L-Homoserine <=> L-Aspartate 4-semialdehyde. L-Homoserine + NAD+ <=> L-Aspartate 4-semialdehyde + NADH + H+ (R01773, EC 1.1.1.3). Catalysed by homoserine dehydrogenase: Mlut_08020.
  L-Homoserine <=> L-Aspartate 4-semialdehyde. L-Homoserine + NADP+ <=> L-Aspartate 4-semialdehyde + NADPH + H+ (R01775, EC 1.1.1.3). Catalysed by homoserine dehydrogenase: Mlut_08020.

Compounds on the reference map, across all species
Acetyl-CoA; 2-Oxoglutarate; L-Lysine; L-Aspartate; L-Homoserine; 2-Oxoadipate; L-Aspartate 4-semialdehyde; N6-(L-1,3-Dicarboxypropyl)-L-lysine; LL-2,6-Diaminoheptanedioate; meso-2,6-Diaminoheptanedioate; L-2-Aminoadipate; (R)-2-Hydroxybutane-1,2,4-tricarboxylate; 4-Phospho-L-aspartate; L-2-Amino-6-oxoheptanedioate; 2,3,4,5-Tetrahydrodipicolinate; (Z)-But-1-ene-1,2,4-tricarboxylate; L-2-Aminoadipate 6-semialdehyde; N6-Acetyl-LL-2,6-diaminoheptanedioate; N-Succinyl-LL-2,6-diaminoheptanedioate; N-Succinyl-2-L-amino-6-oxoheptanedioate; UDP-N-acetylmuramoyl-L-alanyl-gamma-D-glutamyl-meso-2,6-diaminopimelate; UDP-N-acetylmuramoyl-L-alanyl-D-glutamyl-6-carboxy-L-lysyl-D-alanyl-D-alanine; alpha-Aminoadipoyl-S-acyl enzyme; N-Acetyl-L-2-amino-6-oxopimelate; L-2-Aminoadipate adenylate; Homoisocitrate; L-Pyrrolysine; LysW-gamma-L-alpha-aminoadipate; LysW-gamma-L-alpha-aminoadipyl 6-phosphate; LysW-gamma-L-alpha-aminoadipate 6-semialdehyde; LysW-gamma-L-lysine; (2S,4S)-4-Hydroxy-2,3,4,5-tetrahydrodipicolinate; (2R,3R)-3-Methylornithine; (2R,3R)-3-Methylornithinyl-N6-lysine; (2R,3R)-3-Methylglutamyl-5-semialdehyde-N6-lysine

Modules complete in this genome
  Lysine biosynthesis, DAP dehydrogenase pathway, aspartate => lysine (M00526)
  Lysine biosynthesis, succinyl-DAP pathway, aspartate => lysine (M00016)

Related pathways
  Glycolysis / Gluconeogenesis; Citrate cycle (TCA cycle); Alanine, aspartate and glutamate metabolism; Glycine, serine and threonine metabolism; Lysine degradation; Peptidoglycan biosynthesis; Pyruvate metabolism
